One subsystem of Gut microbiome atlas model msp_0702, a genome-scale metabolic model of unclassified Barnesiellaceae (metagenomic species pangenome msp_0702): 6 reactions.
The model file names no subsystems; reactions are grouped by the subsystem or pathway that their identifiers have in BiGG, VMH, KEGG or MetaCyc, so a group may be only a fragment of its pathway.

- H2O + Acetyl-CoA + 3-Methyl-2-oxobutanoate → CoA + H+ + 2-Isopropylmalate in the cytosol. 3-Carboxy-3-hydroxy-4-methylpentanoate 3-methyl-2-oxobutanoate-lyase (EC 2.3.3.13, 4.1.3.12), no gene assigned.
- 2-Isopropylmalate ⇌ H2O + 2-Isopropylmaleate in the cytosol. 2-Isopropylmalate hydro-lyase (EC 4.2.1.33), no gene assigned.
- 3-Isopropylmalate ⇌ H2O + 2-Isopropylmaleate in the cytosol. 3-Isopropylmalate hydro-lyase (EC 4.2.1.33), no gene assigned.
- D-Citramalate ⇌ H2O + Citraconate in the cytosol. (R)-2-Methylmalate hydro-lyase (EC 4.2.1.35), no gene assigned.
- H2O + Citraconate ⇌ D-erythro-3-Methylmalate in the cytosol. rxn02751, no gene assigned.
- 2,3-Dihydroxy-3-methylvalerate → H2O + 3MOP in the cytosol. (R)-2,3-Dihydroxy-3-methylpentanoate hydro-lyase (EC 4.2.1.9), no gene assigned.

Subsystem: Valine, leucine and isoleucine biosynthesis